D-xylose degradation in Pyricularia grisea

Class: Carbohydrate metabolism. Proteins placed by automatic annotation (unreviewed entries).

Other members. Genes: PgNI_00350 (A0A6P8BJS9)
